Organism: Pseudoxanthomonas spadix BD-a59. Proteins placed by automatic annotation (unreviewed entries).

Member: 3-deoxy-8-phosphooctulonate synthase (EC 2.5.1.55). Genes: kdsA (DSC_00625, G7USA9)
  D-arabinose 5-phosphate + phosphoenolpyruvate + H2O = 3-deoxy-alpha-D-manno-2-octulosonate-8-phosphate + phosphate [RHEA:14053]
Member: 3-deoxy-manno-octulosonate cytidylyltransferase (EC 2.7.7.38). Genes: kdsB (DSC_09070, G7UWF7)
  3-deoxy-alpha-D-manno-oct-2-ulosonate + CTP = CMP-3-deoxy-beta-D-manno-octulosonate + diphosphate [RHEA:23448]
Member: Kdo2-lipid IVA acyltransferase (EC 2.3.1.241). Genes: lpxL (DSC_13595, G7UTB7)
  an alpha-Kdo-(2->4)-alpha-Kdo-(2->6)-lipid IVA + a fatty acyl-[ACP] = an alpha-Kdo-(2->4)-alpha-Kdo-(2->6)-(acyl)-lipid IVA + holo-[ACP] [RHEA:69396]

Pathway: lipopolysaccharide biosynthesis (bacterial outer membrane biogenesis) in Pseudoxanthomonas spadix BD-a59.
